L-arginine biosynthesis in Motilibacter rhizosphaerae

Class: Amino-acid biosynthesis. Proteins placed by automatic annotation (unreviewed entries).

Sub-pathway: N(2)-acetyl-L-ornithine from L-glutamate
Step 1 of 4: amino-acid N-acetyltransferase (EC 2.3.1.1); glutamate N-acetyltransferase (EC 2.3.1.35). Genes: argJ (EV189_1108, A0A4Q7NQW5)
  L-glutamate + acetyl-CoA = N-acetyl-L-glutamate + CoA + H(+) [RHEA:24292]
  N(2)-acetyl-L-ornithine + L-glutamate = N-acetyl-L-glutamate + L-ornithine [RHEA:15349]
Step 2 of 4: acetylglutamate kinase (EC 2.7.2.8). Genes: argB (EV189_1107, A0A4Q7NR32)
  N-acetyl-L-glutamate + ATP = N-acetyl-L-glutamyl 5-phosphate + ADP [RHEA:14629]
Step 3 of 4: N-acetyl-gamma-glutamyl-phosphate reductase (EC 1.2.1.38). Genes: argC (EV189_1109, A0A4Q7NQM4)
  N-acetyl-L-glutamate 5-semialdehyde + phosphate + NADP(+) = N-acetyl-L-glutamyl 5-phosphate + NADPH + H(+) [RHEA:21588]
Step 4 of 4: acetylornithine transaminase (EC 2.6.1.11). Genes: argD (EV189_1106, A0A4Q7NQM2)
  N(2)-acetyl-L-ornithine + 2-oxoglutarate = N-acetyl-L-glutamate 5-semialdehyde + L-glutamate [RHEA:18049]

Sub-pathway: carbamoyl phosphate from bicarbonate
Step 1 of 1: carbamoyl-phosphate synthase (glutamine-hydrolyzing) (EC 6.3.5.5). Genes: carA (EV189_1161, A0A4Q7NRK8)
  hydrogencarbonate + L-glutamine + 2 ATP + H2O = carbamoyl phosphate + L-glutamate + 2 ADP + phosphate + 2 H(+) [RHEA:18633]
  L-glutamine + H2O = L-glutamate + NH4(+) [RHEA:15889]
Step 1 of 1: carbamoyl-phosphate synthase (glutamine-hydrolyzing) (EC 6.3.5.5); carbamoyl-phosphate synthase (ammonia) (EC 6.3.4.16). Genes: carB (EV189_1160, A0A4Q7NQR6)
  hydrogencarbonate + L-glutamine + 2 ATP + H2O = carbamoyl phosphate + L-glutamate + 2 ADP + phosphate + 2 H(+) [RHEA:18633]
  hydrogencarbonate + NH4(+) + 2 ATP = carbamoyl phosphate + 2 ADP + phosphate + 2 H(+) [RHEA:18029]

Sub-pathway: L-arginine from L-ornithine and carbamoyl phosphate
Step 2 of 3: argininosuccinate synthase (EC 6.3.4.5). Genes: argG (EV189_3608, A0A4Q7NBY1)
  L-citrulline + L-aspartate + ATP = 2-(N(omega)-L-arginino)succinate + AMP + diphosphate + H(+) [RHEA:10932]
Step 3 of 3: argininosuccinate lyase (EC 4.3.2.1). Genes: argH (EV189_1103, A0A4Q7NR77)
  2-(N(omega)-L-arginino)succinate = fumarate + L-arginine [RHEA:24020]

Not placed at a step:
Other members. Genes: argR (EV189_1104, A0A4Q7NQP4)
